A KEGG organism pathway
Organism: Ruminiclostridium cellulolyticum (Prokaryotes > Bacteria > Clostridia > Ruminiclostridium)
Projected from a reference pathway through KEGG orthologs, so not all of it need apply to this organism.

Reaction sequence 1
(1) D-Mannose => D-Mannose 6-phosphate. ATP + D-Mannose <=> ADP + D-Mannose 6-phosphate (R01326, EC 2.7.1.1). Catalysed by hexokinase: Ccel_3221.
(2) D-Mannose 6-phosphate <=> D-Mannose 1-phosphate (R01818, EC 5.4.2.8). Catalysed by mannose-1-phosphate guanylyltransferase / phosphomannomutase: Ccel_1940, Ccel_0348.
(3) D-Mannose 1-phosphate => GDP-mannose. GTP + D-Mannose 1-phosphate <=> Diphosphate + GDP-mannose (R00885, EC 2.7.7.13). Catalysed by mannose-1-phosphate guanylyltransferase: Ccel_3452; mannose-1-phosphate guanylyltransferase / phosphomannomutase: Ccel_1940, Ccel_0348.

Reaction sequence 2
(1) GDP-mannose => GDP-4-dehydro-6-deoxy-D-mannose. GDP-mannose <=> GDP-4-dehydro-6-deoxy-D-mannose + H2O (R00888, EC 4.2.1.47). Catalysed by GDPmannose 4,6-dehydratase: Ccel_3441.
(2) GDP-4-dehydro-6-deoxy-D-mannose => GDP-L-fucose. GDP-L-fucose + NADP+ <=> GDP-4-dehydro-6-deoxy-D-mannose + NADPH + H+ (R05692, EC 1.1.1.271). Catalysed by GDP-L-fucose synthase: Ccel_3442.

Further reactions
D-Fructose 6-phosphate <=> D-Mannose 6-phosphate. D-Mannose 6-phosphate <=> D-Fructose 6-phosphate (R00772, EC 5.3.1.8). Catalysed by mannose-6-phosphate isomerase: Ccel_1179.
D-Fructose => D-Fructose 6-phosphate. ATP + D-Fructose <=> ADP + D-Fructose 6-phosphate (R00760, EC 2.7.1.1, 2.7.1.4). Catalysed by hexokinase: Ccel_3221; fructokinase: Ccel_0954.
D-Fructose 6-phosphate => D-Fructose 1,6-bisphosphate. ATP + D-Fructose 6-phosphate <=> ADP + D-Fructose 1,6-bisphosphate (R00756, EC 2.7.1.11). Catalysed by 6-phosphofructokinase 1: Ccel_2612; ATP-dependent phosphofructokinase / diphosphate-dependent phosphofructokinase: Ccel_2223.
D-Fructose 6-phosphate <=> D-Fructose 1,6-bisphosphate. Diphosphate + D-Fructose 6-phosphate <=> Orthophosphate + D-Fructose 1,6-bisphosphate (R00764, EC 2.7.1.90). Catalysed by ATP-dependent phosphofructokinase / diphosphate-dependent phosphofructokinase: Ccel_2223.
D-Fructose 1,6-bisphosphate <=> D-Glyceraldehyde 3-phosphate. D-Fructose 1,6-bisphosphate <=> Glycerone phosphate + D-Glyceraldehyde 3-phosphate (R01068, EC 4.1.2.13). Catalysed by fructose-bisphosphate aldolase, class II: Ccel_2222; fructose-bisphosphate aldolase / 2-amino-3,7-dideoxy-D-threo-hept-6-ulosonate synthase: Ccel_2373.
D-Glyceraldehyde 3-phosphate <=> Glycerone phosphate (R01015, EC 5.3.1.1). Catalysed by triosephosphate isomerase (TIM): Ccel_2260.
D-Fructose 1-phosphate <=> Glycerone phosphate + D-Glyceraldehyde (R02568, EC 4.1.2.13). Catalysed by fructose-bisphosphate aldolase, class II: Ccel_2222; fructose-bisphosphate aldolase / 2-amino-3,7-dideoxy-D-threo-hept-6-ulosonate synthase: Ccel_2373.
1,4-beta-D-Mannan => D-Mannose. 1,4-beta-D-Mannan + (n-1) H2O <=> n D-Mannose (R01332, EC 3.2.1.78). Catalysed by mannan endo-1,4-beta-mannosidase: Ccel_0379, Ccel_0752, Ccel_0429, Ccel_1551.
D-Sorbitol <=> D-Fructose. D-Sorbitol + NAD+ <=> D-Fructose + NADH + H+ (R00875, EC 1.1.1.14). Catalysed by L-iditol 2-dehydrogenase: Ccel_2189, Ccel_1029, Ccel_1007, Ccel_1030.
alpha-D-Glucose <=> D-Fructose (R00878, EC 5.3.1.5). Catalysed by xylose isomerase: Ccel_3429.
L-Fuculose 1-phosphate => (S)-Lactaldehyde + Glycerone phosphate. L-Fuculose 1-phosphate <=> Glycerone phosphate + (S)-Lactaldehyde (R02262, EC 4.1.2.17). Catalysed by L-fuculose-phosphate aldolase: Ccel_1290.
D-Allose 6-phosphate <=> D-Allulose 6-phosphate (R09030, EC 5.3.1.6). Catalysed by ribose 5-phosphate isomerase B: Ccel_0259, Ccel_1640.

The pathway described above: Fructose and mannose metabolism - Ruminiclostridium cellulolyticum
KEGG pathway cce00051
Class: Metabolism > Carbohydrate metabolism

Modules complete in this genome
GDP-L-Fuc biosynthesis, GDP-Man => GDP-L-Fuc (M01016)
GDP-Man biosynthesis, Man => GDP-Man (M01015)
GDP-Man biosynthesis, Fru-6P => GDP-Man (M01000)
